Phenylalanine, tyrosine and tryptophan biosynthesis - Drosophila mojavensis
KEGG pathway dmo00400
Organism: Drosophila mojavensis (Eukaryotes > Animals > Insects > Diptera)
Genes are placed on KEGG's reference pathway by orthology. The organism may not use every step.
Class: Metabolism > Amino acid metabolism

Reactions:
- Phenylpyruvate <=> L-Phenylalanine. L-Phenylalanine + 2-Oxoglutarate <=> Phenylpyruvate + L-Glutamate (R00694, EC 2.6.1.1, 2.6.1.5). Catalysed by tyrosine aminotransferase: Dmoj_GI15439; aspartate aminotransferase, cytoplasmic: Dmoj_GI11671, Dmoj_GI13534, Dmoj_GI18831; aspartate aminotransferase, mitochondrial: Dmoj_GI13682.
- 3-(4-Hydroxyphenyl)pyruvate <=> L-Tyrosine. L-Tyrosine + 2-Oxoglutarate <=> 3-(4-Hydroxyphenyl)pyruvate + L-Glutamate (R00734, EC 2.6.1.1, 2.6.1.5). Catalysed by tyrosine aminotransferase: Dmoj_GI15439; aspartate aminotransferase, cytoplasmic: Dmoj_GI11671, Dmoj_GI13534, Dmoj_GI18831; aspartate aminotransferase, mitochondrial: Dmoj_GI13682.
- L-Phenylalanine => L-Tyrosine. Tetrahydrobiopterin + L-Phenylalanine + Oxygen <=> Dihydrobiopterin + L-Tyrosine + H2O (R01795, EC 1.14.16.1). Catalysed by phenylalanine-4-hydroxylase: Dmoj_GI13137.
